# Chromatin organisation > chromatin structure > DNA bending > architectural protein (HMG-B)

Organism: Elaeis guineensis
Source: MapMan bin assignment (PLAZA 5.0)

Genes assigned to this bin (15):
- p5.00_sc00001_p0330
- p5.00_sc00014_p0132
- p5.00_sc00014_p0191
- p5.00_sc00017_p0003
- p5.00_sc00017_p0106
- p5.00_sc00048_p0076
- p5.00_sc00048_p0077
- p5.00_sc00054_p0124
- p5.00_sc00084_p0011
- p5.00_sc00084_p0012
- p5.00_sc00096_p0089
- p5.00_sc00234_p0004
- p5.00_sc00254_p0009
- p5.00_sc00553_p0001
- p5.00_sc00708_p0001

Identifier: 12.1.3.1
Parent bin: Chromatin organisation > chromatin structure > DNA bending
